L-histidine degradation into L-glutamate in Arthrobacter globiformis NBRC 12137

Class: Amino-acid degradation. Proteins placed by automatic annotation (unreviewed entries).

Sub-pathway: N-formimidoyl-L-glutamate from L-histidine
Step 1 of 3: histidine ammonia-lyase (EC 4.3.1.3). Genes: hutH (ARGLB_027_00590, H0QIS9)
  L-histidine = trans-urocanate + NH4(+) [RHEA:21232]
Step 2 of 3: urocanate hydratase (EC 4.2.1.49). Genes: hutU (ARGLB_027_00600, H0QIT0)
  4-imidazolone-5-propanoate = trans-urocanate + H2O [RHEA:13101]
Step 3 of 3: imidazolonepropionase (EC 3.5.2.7). Genes: hutI (ARGLB_054_00740, H0QML9)
  4-imidazolone-5-propanoate + H2O = N-formimidoyl-L-glutamate [RHEA:23660]

Sub-pathway: L-glutamate from N-formimidoyl-L-glutamate (hydrolase route)
Step 1 of 1: formimidoylglutamase (EC 3.5.3.8). Genes: hutG (ARGLB_027_00540, H0QIS4)
  N-formimidoyl-L-glutamate + H2O = formamide + L-glutamate [RHEA:22492]
